Vesicle trafficking > endocytic trafficking > Retromer-mediated protein recycling > BLOC-1 regulatory complex
Oryza brachyantha, MapMan bin assignment (PLAZA 5.0)

Identifier: 22.4.2.4
Parent bin: Vesicle trafficking > endocytic trafficking > Retromer-mediated protein recycling
Child terms with annotated genes: Vesicle trafficking > endocytic trafficking > Retromer-mediated protein recycling > BLOC-1 regulatory complex > component BLOS1 (2); Vesicle trafficking > endocytic trafficking > Retromer-mediated protein recycling > BLOC-1 regulatory complex > component BLOS2 (1)

Vesicle trafficking > endocytic trafficking > Retromer-mediated protein recycling > BLOC-1 regulatory complex > component BLOS1 (2):
LOC102704113, LOC102711303

Vesicle trafficking > endocytic trafficking > Retromer-mediated protein recycling > BLOC-1 regulatory complex > component BLOS2 (1):
- LOC102712781 (biogenesis of lysosome-related organelles complex 1 subunit 2)
